Organism: Calditerrivibrio nitroreducens DSM 19672, genome GCF_000183405.1 (Deferribacterota); 37 of 67 orthologous groups of one pathway present.

- DusA, tRNA-dihydrouridine synthase (COG0042; EC 1.3.1.91): CALNI_RS04880 (WP_013451100.1, 315 aa)
  (1) 5,6-dihydrouridine(20) in tRNA + NADP(+) = uridine(20) in tRNA + NADPH + H(+). (2) 5,6-dihydrouridine(20) in tRNA + NAD(+) = uridine(20) in tRNA + NADH + H(+)
- MiaA, tRNA A37 N6-isopentenylltransferase MiaA (COG0324; EC 2.5.1.75): CALNI_RS05360 (WP_013451193.1, 304 aa)
  adenosine(37) in tRNA + dimethylallyl diphosphate = N(6)-dimethylallyladenosine(37) in tRNA + diphosphate
- MiaB, tRNA A37 methylthiotransferase MiaB (COG0621; EC 2.8.4.3): CALNI_RS02380 (WP_013450604.1, 433 aa), CALNI_RS03025 (WP_013450728.1, 415 aa), CALNI_RS09285 (WP_013451955.1, 438 aa)
  N(6)-dimethylallyladenosine(37) in tRNA + (sulfur carrier)-SH + AH2 + 2 S-adenosyl-L-methionine = 2-methylsulfanyl-N(6)-dimethylallyladenosine(37) in tRNA + (sulfur carrier)-H + 5'-deoxyadenosine + L-methionine + A + S-adenosyl-L-homocysteine + 2 H(+)
- TsaB, tRNA A37 threonylcarbamoyladenosine modification protein TsaB (COG1214): CALNI_RS10840 (WP_013451003.1, 189 aa)
- TsaC, tRNA A37 threonylcarbamoyladenosine synthetase subunit TsaC/SUA5/YrdC (COG0009; EC 2.7.7.87): CALNI_RS09045 (WP_013451907.1, 341 aa)
  L-threonine + hydrogencarbonate + ATP = L-threonylcarbamoyladenylate + diphosphate + H2O
- TsaD, tRNA A37 threonylcarbamoyltransferase TsaD (COG0533; EC 2.3.1.234): CALNI_RS04875 (WP_013451099.1, 324 aa)
  L-threonylcarbamoyladenylate + adenosine(37) in tRNA = N(6)-L-threonylcarbamoyladenosine(37) in tRNA + AMP + H(+)
- TsaE, tRNA A37 threonylcarbamoyladenosine biosynthesis protein TsaE (COG0802): CALNI_RS06585 (WP_013451434.1, 139 aa)
- TrmB, tRNA G46 N7-methylase TrmB (COG0220; EC 2.1.1.33): CALNI_RS02985 (WP_013450722.1, 214 aa)
  guanosine(46) in tRNA + S-adenosyl-L-methionine = N(7)-methylguanosine(46) in tRNA + S-adenosyl-L-homocysteine
- TrmD, tRNA G37 N-methylase TrmD (COG0336; EC 2.1.1.228): CALNI_RS10190 (WP_013452113.1, 433 aa)
  guanosine(37) in tRNA + S-adenosyl-L-methionine = N(1)-methylguanosine(37) in tRNA + S-adenosyl-L-homocysteine + H(+)
- MnmA, tRNA U34 2-thiouridine synthase MnmA/TrmU, contains the PP-loop ATPase domain (COG0482; EC 2.8.1.13): CALNI_RS09540 (WP_013452004.1, 343 aa)
  S-sulfanyl-L-cysteinyl-[protein] + uridine(34) in tRNA + AH2 + ATP = 2-thiouridine(34) in tRNA + L-cysteinyl-[protein] + A + AMP + diphosphate + H(+)
- MnmC, tRNA U34 5-methylaminomethyl-2-thiouridine-forming methyltransferase MnmC (COG4121; EC 2.1.1.61): CALNI_RS05640 (WP_245529709.1, 217 aa)
  5-aminomethyl-2-thiouridine(34) in tRNA + S-adenosyl-L-methionine = 5-methylaminomethyl-2-thiouridine(34) in tRNA + S-adenosyl-L-homocysteine + H(+)
- MnmE, tRNA U34 5-carboxymethylaminomethyl modifying GTPase MnmE/TrmE (COG0486): CALNI_RS00040 (WP_013450142.1, 437 aa), CALNI_RS10495 (WP_013447266.1, 750 aa)
- MnmG, tRNA U34 5-carboxymethylaminomethyl modifying enzyme MnmG/GidA (COG0445): CALNI_RS00045 (WP_013450143.1, 621 aa)
- PcnB, tRNA nucleotidyltransferase/poly(A) polymerase (COG0617; EC 2.7.7.72): CALNI_RS04840 (WP_013451091.1, 885 aa), CALNI_RS08830 (WP_013451869.1, 439 aa)
  a tRNA precursor + 2 CTP + ATP = a tRNA with a 3' CCA end + 3 diphosphate
- QueA, S-adenosylmethionine:tRNA-ribosyltransferase-isomerase (queuine synthetase) (COG0809; EC 2.4.99.17): CALNI_RS06210 (WP_013451359.1, 339 aa)
  7-aminomethyl-7-carbaguanosine(34) in tRNA + S-adenosyl-L-methionine = epoxyqueuosine(34) in tRNA + adenine + L-methionine + 2 H(+)
- QueC, 7-cyano-7-deazaguanine synthase (queuosine biosynthesis) (COG0603; EC 6.3.4.20): CALNI_RS06100 (WP_013451337.1, 221 aa)
  7-carboxy-7-carbaguanine + NH4(+) + 2 ATP = 7-cyano-7-carbaguanine + 2 AMP + 2 diphosphate + 2 H(+)
- QueD, 6-pyruvoyl-tetrahydropterin synthase (COG0720; EC 4.1.2.50): CALNI_RS07885 (WP_013451682.1, 119 aa)
  7,8-dihydroneopterin 3'-triphosphate + H2O = 6-carboxy-5,6,7,8-tetrahydropterin + triphosphate + acetaldehyde + 2 H(+)
- QueE, 7-carboxy-7-deazaguanine synthase NrdG/QueE (COG0602; EC:4.3.99.3): CALNI_RS10915 (WP_013451681.1, 237 aa)
  6-carboxy-5,6,7,8-tetrahydropterin + H(+) = 7-carboxy-7-carbaguanine + NH4(+)
- Gcd14, tRNA A58 N-methylase Trm61 (COG2519; EC 2.1.1.220): CALNI_RS03755 (WP_013450876.1, 255 aa)
  adenosine(58) in tRNA + S-adenosyl-L-methionine = N(1)-methyladenosine(58) in tRNA + S-adenosyl-L-homocysteine + H(+)
- SelU, tRNA 2-selenouridine synthase SelU, contains rhodanese domain (COG2603; EC 2.5.1.-): CALNI_RS00400 (WP_013450214.1, 355 aa)
- SpoU, tRNA G18 (ribose-2'-O)-methylase SpoU (COG0566; EC 2.1.1.34): CALNI_RS00075 (WP_013450149.1, 230 aa)
  guanosine(18) in tRNA + S-adenosyl-L-methionine = 2'-O-methylguanosine(18) in tRNA + S-adenosyl-L-homocysteine + H(+)
- TadA, tRNA(Arg) A34 adenosine deaminase TadA (COG0590; EC 3.5.4.33): CALNI_RS06280 (WP_245529713.1, 146 aa)
  adenosine(34) in tRNA + H2O + H(+) = inosine(34) in tRNA + NH4(+)
- RluF, tRNA(Tyr)-35 pseudouridylate synthase RluF (COG1187): CALNI_RS07890 (WP_013451683.1, 233 aa)
- Tgt, Queuine/archaeosine tRNA-ribosyltransferase (COG0343; EC 2.4.2.29): CALNI_RS06215 (WP_013451360.1, 373 aa)
  7-aminomethyl-7-carbaguanine + guanosine(34) in tRNA = 7-aminomethyl-7-carbaguanosine(34) in tRNA + guanine
- TilS, tRNA(Ile)-lysidine synthase TilS/MesJ or tRNA-C32 2-thiocytidine synthase TtcA (COG0037; EC 6.3.4.19;EC 2.8.1.-): CALNI_RS07295 (WP_083797367.1, 427 aa)
  cytidine(34) in tRNA(Ile2) + L-lysine + ATP = lysidine(34) in tRNA(Ile2) + AMP + diphosphate + H(+)
- Trm4, tRNA-C34 or C48 C5-methylase Trm4/Trm9 (COG0144; EC:2.1.1.229;EC 2.1.1.-): CALNI_RS10095 (WP_013452094.1, 371 aa), CALNI_RS10890 (WP_013451399.1, 441 aa)
  5-(carboxymethyl)uridine(34) in tRNA + S-adenosyl-L-methionine = 5-(2-methoxy-2-oxoethyl)uridine(34) in tRNA + S-adenosyl-L-homocysteine
- Trm7, tRNA-C32/G34 (ribose-2'-O)-methylase Trm7 (COG0293; EC 2.1.1.205): CALNI_RS06950 (WP_013451498.1, 196 aa)
  cytidine(32)/guanosine(34) in tRNA + 2 S-adenosyl-L-methionine = 2'-O-methylcytidine(32)/2'-O-methylguanosine(34) in tRNA + 2 S-adenosyl-L-homocysteine + 2 H(+)
- TrmA, tRNA/tmRNA/rRNA uracil-C5-methylase, TrmA/RlmC/RlmD family (COG2265; EC 2.1.1.35;EC 2.1.1.189;EC 2.1.1.190): CALNI_RS04745 (WP_083797347.1, 393 aa)
  uridine(54) in tRNA + S-adenosyl-L-methionine = 5-methyluridine(54) in tRNA + S-adenosyl-L-homocysteine + H(+); uridine(747) in 23S rRNA + S-adenosyl-L-methionine = 5-methyluridine(747) in 23S rRNA + S-adenosyl-L-homocysteine + H(+); uridine(1939) in 23S rRNA + S-adenosyl-L-methionine = 5-methyluridine(1939) in 23S rRNA + S-adenosyl-L-homocysteine + H(+)
- TrmFO, Folate-dependent tRNA-U54 methylase TrmFO/GidA (COG1206; EC 2.1.1.74): CALNI_RS05550 (WP_013451231.1, 440 aa)
  (1) uridine(54) in tRNA + (6R)-5,10-methylene-5,6,7,8-tetrahydrofolate + NADH + H(+) = 5-methyluridine(54) in tRNA + (6S)-5,6,7,8-tetrahydrofolate + NAD(+). (2) uridine(54) in tRNA + (6R)-5,10-methylene-5,6,7,8-tetrahydrofolate + NADPH + H(+) = 5-methyluridine(54) in tRNA + (6S)-5,6,7,8-tetrahydrofolate + NADP(+)
- CmoM, tRNA-U34 5-carboxymethoxyuridine methylase CmoM (COG2227; EC:2.1.1.-): CALNI_RS05805 (WP_013451280.1, 352 aa), CALNI_RS05815 (WP_013451282.1, 408 aa), CALNI_RS05890 (WP_013451296.1, 220 aa), CALNI_RS10080 (WP_013452092.1, 228 aa)
- TapT, tRNA-U47 aminocarboxypropyltransferase TapT (COG1187; EC:2.5.1.25): CALNI_RS07890 (WP_013451683.1, 233 aa)
  a uridine in tRNA + S-adenosyl-L-methionine = a 3-[(3S)-3-amino-3-carboxypropyl]uridine in tRNA + S-methyl-5'-thioadenosine + H(+)
- TrmL, tRNA(Leu) C34 or U34 (ribose-2'-O)-methylase TrmL, contains SPOUT domain (COG0219; EC 2.1.1.207): CALNI_RS06295 (WP_013451376.1, 156 aa)
  (1) cytidine(34) in tRNA + S-adenosyl-L-methionine = 2'-O-methylcytidine(34) in tRNA + S-adenosyl-L-homocysteine + H(+). (2) 5-carboxymethylaminomethyluridine(34) in tRNA(Leu) + S-adenosyl-L-methionine = 5-carboxymethylaminomethyl-2'-O-methyluridine(34) in tRNA(Leu) + S-adenosyl-L-homocysteine + H(+)
- TrmN6, tRNA1(Val) A37 N6-methylase TrmN6 (COG4123; EC 2.1.1.223): CALNI_RS03640 (WP_013450852.1, 245 aa)
  adenosine(37) in tRNA1(Val) + S-adenosyl-L-methionine = N(6)-methyladenosine(37) in tRNA1(Val) + S-adenosyl-L-homocysteine + H(+)
- TrmR, tRNA 5-hydroxyU34 O-methylase TrmR/YrrM (COG4122; EC 2.1.1.-): CALNI_RS08990 (WP_013451896.1, 209 aa)
- TruA, tRNA-U38,U39,U40 pseudouridine synthase TruA (COG0101; EC 5.4.99.12): CALNI_RS01950 (WP_013450519.1, 248 aa)
  uridine(38/39/40) in tRNA = pseudouridine(38/39/40) in tRNA
- TruB, tRNA-U55 pseudouridine synthase TruB (COG0130; EC 5.4.99.25): CALNI_RS06500 (WP_013451417.1, 301 aa)
  uridine(55) in tRNA = pseudouridine(55) in tRNA
- Tyw1, Wyosine [tRNA(Phe)-imidazoG37] synthetase (COG0731; EC 4.1.3.44): CALNI_RS03050 (WP_013450733.1, 309 aa)
  N(1)-methylguanosine(37) in tRNA(Phe) + pyruvate + S-adenosyl-L-methionine = 4-demethylwyosine(37) in tRNA(Phe) + 5'-deoxyadenosine + L-methionine + CO2 + H2O
Not found in this genome: MiaE (COG4445), TcdA (COG1179), Bud32 (COG3642), Pcc1 (COG2892), Trm11 (COG1041), QueFC (COG0780), QueG (COG1600), CCA1 (COG1746), Cgi121 (COG1617), Pus10 (COG1258), SEN2 (COG1676), Tan1 (COG1818), Thg1 (COG4021), TiaS (COG1571), TmcA (COG1444), TmcAL (COG1323), Trl1 (COG5324), Trm5 (COG2520), TrmJ (COG0565), Dcm (COG0270), CmoB (COG0500), TrmK (COG2384), TrmO (COG1720), TrmY (COG1901), Trm1 (COG1867), Trm10 (COG2419), Trm14 (COG0116), TruD (COG0585), Tyw3 (COG1590),  (COG2117)

Pathway or system: tRNA modification.
